L-lysine biosynthesis via DAP pathway in Acetivibrio thermocellus ATCC 27405

Class: Amino-acid biosynthesis. Proteins placed by automatic annotation (unreviewed entries).

Sub-pathway: (S)-tetrahydrodipicolinate from L-aspartate
Step 1 of 4: aspartate kinase (EC 2.7.2.4). Genes: Cthe_1375 (A3DF78)
  L-aspartate + ATP = 4-phospho-L-aspartate + ADP [RHEA:23776]
Step 2 of 4: aspartate-semialdehyde dehydrogenase (EC 1.2.1.11). Genes: asd (Cthe_0961, A3DE16)
  L-aspartate 4-semialdehyde + phosphate + NADP(+) = 4-phospho-L-aspartate + NADPH + H(+) [RHEA:24284]
Step 4 of 4: 4-hydroxy-tetrahydrodipicolinate reductase (EC 1.17.1.8). Genes: dapB (Cthe_0963, A3DE18), dapB (Cthe_1170, A3DEM3)
  (S)-2,3,4,5-tetrahydrodipicolinate + NADP(+) + H2O = (2S,4S)-4-hydroxy-2,3,4,5-tetrahydrodipicolinate + NADPH + H(+) [RHEA:35331]
  (S)-2,3,4,5-tetrahydrodipicolinate + NAD(+) + H2O = (2S,4S)-4-hydroxy-2,3,4,5-tetrahydrodipicolinate + NADH + H(+) [RHEA:35323]

Sub-pathway: L-lysine from DL-2,6-diaminopimelate
Step 1 of 1: diaminopimelate decarboxylase (EC 4.1.1.20). Genes: lysA (Cthe_0683, A3DD89)
  meso-2,6-diaminopimelate + H(+) = L-lysine + CO2 [RHEA:15101]
